EMBL GEMs Pseudarthrobacter phenanthrenivorans Sphe3: Cell Envelope Biosynthesis
Organism: Pseudarthrobacter phenanthrenivorans Sphe3
101 reactions and 39 genes.
The model file names no subsystems; reactions are grouped by the subsystem or pathway that their identifiers have in BiGG, VMH, KEGG or MetaCyc, so a group may be only a fragment of its pathway.

- Acetoacetyl-ACP + H+ + NADPH ⇌ (3R)-3-Hydroxyacyl-[acyl-carrier protein] + NADP+ in the cytosol. 3-oxoacyl-[acyl-carrier-protein] reductase (n-C4:0) (EC 1.1.1.100), encoded by WP_013599540.1 or WP_013599685.1 or WP_013600954.1 or WP_013601084.1 or WP_013601145.1.
- (3R)-3-Hydroxyacyl-[acyl-carrier protein] → But-2-enoyl-[acyl-carrier protein] + H2O in the cytosol. 3-hydroxyacyl-[acyl-carrier-protein] dehydratase (n-C4:0) (EC 4.2.1.58), no gene assigned.
- But-2-enoyl-[acyl-carrier protein] + H+ + NADPH → Butyryl-ACP (n-C4:0ACP) + NADP+ in the cytosol. Enoyl-[acyl-carrier-protein] reductase (NADPH) (n-C4:0) (EC 2.3.1.86), no gene assigned.
- Butyryl-ACP (n-C4:0ACP) + H+ + Malonyl-[acyl-carrier protein] → 3-Oxohexanoyl-[acyl-carrier protein] + Acyl carrier protein + CO2 in the cytosol. 3-oxoacyl-[acyl-carrier-protein] synthase (n-C6:0) (EC 2.3.1.86), encoded by WP_013601386.1.
- 3-Oxohexanoyl-[acyl-carrier protein] + H+ + NADPH ⇌ (R)-3-Hydroxyhexanoyl-[acyl-carrier protein] + NADP+ in the cytosol. 3-oxoacyl-[acyl-carrier-protein] reductase (n-C6:0) (EC 2.3.1.86), encoded by WP_013599540.1 or WP_013599685.1 or WP_013600954.1 or WP_013601084.1 or WP_013601145.1.
- (R)-3-Hydroxyhexanoyl-[acyl-carrier protein] → H2O + Trans-Hex-2-enoyl-[acyl-carrier protein] in the cytosol. 3-hydroxyacyl-[acyl-carrier-protein] dehydratase (n-C6:0) (EC 4.2.1.59), no gene assigned.
- H+ + NADPH + Trans-Hex-2-enoyl-[acyl-carrier protein] → Hexanoyl-ACP (n-C6:0ACP) + NADP+ in the cytosol. Enoyl-[acyl-carrier-protein] reductase (NADPH) (n-C6:0) (EC 2.3.1.86), no gene assigned.
- H+ + Hexanoyl-ACP (n-C6:0ACP) + Malonyl-[acyl-carrier protein] → 3-Oxooctanoyl-[acyl-carrier protein] + Acyl carrier protein + CO2 in the cytosol. 3-oxoacyl-[acyl-carrier-protein] synthase (n-C8:0) (EC 2.3.1.86), encoded by WP_013601386.1.
- 3-Oxooctanoyl-[acyl-carrier protein] + H+ + NADPH ⇌ (R)-3-Hydroxyoctanoyl-[acyl-carrier protein] + NADP+ in the cytosol. 3-oxoacyl-[acyl-carrier-protein] reductase (n-C8:0) (EC 2.3.1.86), encoded by WP_013599540.1 or WP_013599685.1 or WP_013600954.1 or WP_013601084.1 or WP_013601145.1.
- Acyl carrier protein + ATP + Tetradecanoate (n-C14:0) → AMP + Myristoyl-ACP (n-C14:0ACP) + Diphosphate in the cytosol. Acyl-[acyl-carrier-protein] synthetase (n-C14:0) (EC 6.2.1.20), no gene assigned.
- H+ + Malonyl-[acyl-carrier protein] + Myristoyl-ACP (n-C14:0ACP) → 3-Oxohexadecanoyl-[acyl-carrier protein] + Acyl carrier protein + CO2 in the cytosol. 3-oxoacyl-[acyl-carrier-protein] synthase (n-C16:0) (EC 2.3.1.86), encoded by WP_013601386.1.
- 3-Oxohexadecanoyl-[acyl-carrier protein] + H+ + NADPH ⇌ R-3-hydroxypalmitoyl-[acyl-carrier protein] + NADP+ in the cytosol. 3-oxoacyl-[acyl-carrier-protein] reductase (n-C16:0) (EC 2.3.1.86), encoded by WP_013599540.1 or WP_013599685.1 or WP_013600954.1 or WP_013601084.1 or WP_013601145.1.
- R-3-hydroxypalmitoyl-[acyl-carrier protein] → H2O + Trans-Hexadec-2-enoyl-[acyl-carrier protein] in the cytosol. 3-hydroxyacyl-[acyl-carrier-protein] dehydratase (n-C16:0) (EC 4.2.1.59), no gene assigned.
- H+ + NADPH + Trans-Hexadec-2-enoyl-[acyl-carrier protein] → NADP+ + Palmitoyl-ACP (n-C16:0ACP) in the cytosol. Enoyl-[acyl-carrier-protein] reductase (NADPH) (n-C16:0) (EC 1.3.1.10), no gene assigned.
- H+ + Malonyl-[acyl-carrier protein] + Palmitoyl-ACP (n-C16:0ACP) → 3-Oxooctadecanoyl-[acyl-carrier protein] + Acyl carrier protein + CO2 in the cytosol. 3-oxoacyl-[acyl-carrier-protein] synthase (n-C18:0) (EC 2.3.1.41), encoded by WP_013601386.1.
- 3-Oxooctadecanoyl-[acyl-carrier protein] + H+ + NADPH ⇌ (R)-3-Hydroxyoctadecanoyl-[acyl-carrier protein] + NADP+ in the cytosol. 3-oxoacyl-[acyl-carrier-protein] reductase (n-C18:0) (EC 1.1.1.100), encoded by WP_013599540.1 or WP_013599685.1 or WP_013600954.1 or WP_013601084.1 or WP_013601145.1.
- (R)-3-Hydroxyoctadecanoyl-[acyl-carrier protein] → H2O + Trans-octadec-2-enoyl-[acyl-carrier protein] in the cytosol. 3-hydroxyacyl-[acyl-carrier-protein] dehydratase (n-C18:0) (EC 4.2.1.61), no gene assigned.
- H+ + NADPH + Trans-octadec-2-enoyl-[acyl-carrier protein] → NADP+ + Octadecanoyl-ACP (n-C18:0ACP) in the cytosol. Enoyl-[acyl-carrier-protein] reductase (NADPH) (n-C18:0) (EC 1.3.1.10), no gene assigned.
- Acyl carrier protein + ATP + Tetradecenoate (n-C14:1) → AMP + Diphosphate + Cis-tetradec-7-enoyl-[acyl-carrier protein] (n-C14:1) in the cytosol. Acyl-[acyl-carrier-protein] synthetase  (n-C14:1) (EC 6.2.1.20), no gene assigned.
- H+ + Malonyl-[acyl-carrier protein] + Cis-tetradec-7-enoyl-[acyl-carrier protein] (n-C14:1) → 3-oxo-cis-palm-9-eoyl-[acyl-carrier protein] + Acyl carrier protein + CO2 in the cytosol. 3-oxoacyl-[acyl-carrier-protein] synthase (n-C16:1) (EC 2.3.1.41), encoded by WP_013601386.1.
- 3-oxo-cis-palm-9-eoyl-[acyl-carrier protein] + H+ + NADPH → (R)-3-hydroxy-cis-palm-9-eoyl-[acyl-carrier protein] + NADP+ in the cytosol. 3-oxoacyl-[acyl-carrier-protein] reductase (n-C16:1) (EC 1.1.1.100), encoded by WP_013599540.1 or WP_013599685.1 or WP_013600954.1 or WP_013601084.1 or WP_013601145.1.
- (R)-3-hydroxy-cis-palm-9-eoyl-[acyl-carrier protein] → H2O + Trans-3-cis-9-palmitoleoyl-[acyl-carrier protein] in the cytosol. 3-hydroxyacyl-[acyl-carrier-protein] dehydratase (n-C16:1) (EC 4.2.1.61), no gene assigned.
- H+ + NADH + Trans-3-cis-9-palmitoleoyl-[acyl-carrier protein] → Cis-hexadec-9-enoyl-[acyl-carrier protein] (n-C16:1) + NAD+ in the cytosol. Enoyl-[acyl-carrier-protein] reductase (NADH) (n-C16:1) (EC 1.3.1.9), no gene assigned.
- H+ + Cis-hexadec-9-enoyl-[acyl-carrier protein] (n-C16:1) + Malonyl-[acyl-carrier protein] → 3-oxo-cis-vacc-11-enoyl-[acyl-carrier protein] + Acyl carrier protein + CO2 in the cytosol. 3-oxoacyl-[acyl-carrier-protein] synthase (n-C18:1) (EC 2.3.1.179), encoded by WP_013601386.1.
- 3-oxo-cis-vacc-11-enoyl-[acyl-carrier protein] + H+ + NADPH → (R)-3-hydroxy-cis-vacc-11-enoyl-[acyl-carrier protein] + NADP+ in the cytosol. 3-oxoacyl-[acyl-carrier-protein] reductase (n-C18:1) (EC 1.1.1.100), encoded by WP_013599540.1 or WP_013599685.1 or WP_013600954.1 or WP_013601084.1 or WP_013601145.1.
- (R)-3-hydroxy-cis-vacc-11-enoyl-[acyl-carrier protein] → H2O + Trans-3-cis-11-vacceoyl-[acyl-carrier protein] in the cytosol. 3-hydroxyacyl-[acyl-carrier-protein] dehydratase (n-C18:1) (EC 4.2.1.61), no gene assigned.
- H+ + NADH + Trans-3-cis-11-vacceoyl-[acyl-carrier protein] → NAD+ + Cis-octadec-11-enoyl-[acyl-carrier protein] (n-C18:1) in the cytosol. Enoyl-[acyl-carrier-protein] reductase (NADH) (n-C18:1) (EC 1.3.1.9), no gene assigned.
- Acyl carrier protein + ATP + Hexadecenoate (n-C16:1) → AMP + Cis-hexadec-9-enoyl-[acyl-carrier protein] (n-C16:1) + Diphosphate in the cytosol. Acyl-[acyl-carrier-protein] synthetase  (n-C16:1), no gene assigned.
- Acyl carrier protein + ATP + Octadecanoate (n-C18:0) → AMP + Octadecanoyl-ACP (n-C18:0ACP) + Diphosphate in the cytosol. Acyl-[acyl-carrier-protein] synthetase  (n-C18:0) (EC 6.2.1.20), no gene assigned.
- Acyl carrier protein + ATP + Decanoate (n-C10:0) → AMP + Decanoyl-ACP (n-C10:0ACP) + Diphosphate in the cytosol. Acyl-[acyl-carrier-protein] synthetase  (n-C10:0) (EC 6.2.1.20), no gene assigned.
- Decanoyl-ACP (n-C10:0ACP) + H+ + Malonyl-[acyl-carrier protein] → 3-Oxododecanoyl-[acyl-carrier protein] + Acyl carrier protein + CO2 in the cytosol. 3-oxoacyl-[acyl-carrier-protein] synthase (n-C12:0) (EC 2.3.1.86), encoded by WP_013601386.1.
- 3-Oxododecanoyl-[acyl-carrier protein] + H+ + NADPH ⇌ (R)-3-Hydroxydodecanoyl-[acyl-carrier protein] + NADP+ in the cytosol. 3-oxoacyl-[acyl-carrier-protein] reductase (n-C12:0) (EC 2.3.1.86), encoded by WP_013599540.1 or WP_013599685.1 or WP_013600954.1 or WP_013601084.1 or WP_013601145.1.
- Acyl carrier protein + ATP + Octanoate (n-C8:0) → AMP + Octanoyl-ACP (n-C8:0ACP) + Diphosphate in the cytosol. Acyl-[acyl-carrier-protein] synthetase  (n-C8:0) (EC 6.2.1.), no gene assigned.
- H+ + Malonyl-[acyl-carrier protein] + Octanoyl-ACP (n-C8:0ACP) → 3-Oxodecanoyl-[acyl-carrier protein] + Acyl carrier protein + CO2 in the cytosol. 3-oxoacyl-[acyl-carrier-protein] synthase (n-C10:0) (EC 2.3.1.86), encoded by WP_013601386.1.
- 3-Oxodecanoyl-[acyl-carrier protein] + H+ + NADPH ⇌ (R)-3-Hydroxydecanoyl-[acyl-carrier protein] + NADP+ in the cytosol. 3-oxoacyl-[acyl-carrier-protein] reductase (n-C10:0) (EC 2.3.1.86), encoded by WP_013599540.1 or WP_013599685.1 or WP_013600954.1 or WP_013601084.1 or WP_013601145.1.
- (R)-3-Hydroxydecanoyl-[acyl-carrier protein] → H2O + Trans-Dec-2-enoyl-[acyl-carrier protein] in the cytosol. 3-hydroxyacyl-[acyl-carrier-protein] dehydratase (n-C10:0) (EC 4.2.1.59), no gene assigned.
- Trans-Dec-2-enoyl-[acyl-carrier protein] ⇌ Cis-dec-3-enoyl-[acyl-carrier protein] (n-C10:1) in the cytosol. Trans-2-decenoyl-ACP isomerase, no gene assigned.
- Cis-dec-3-enoyl-[acyl-carrier protein] (n-C10:1) + H+ + Malonyl-[acyl-carrier protein] → 3-oxo-cis-dodec-5-enoyl-[acyl-carrier protein] + Acyl carrier protein + CO2 in the cytosol. 3-oxoacyl-[acyl-carrier-protein] synthase (n-C12:1) (EC 2.3.1.41), encoded by WP_013601386.1.
- 3-oxo-cis-dodec-5-enoyl-[acyl-carrier protein] + H+ + NADPH → (R)-3-hydroxy-cis-dodec-5-enoyl-[acyl-carrier protein] + NADP+ in the cytosol. 3-oxoacyl-[acyl-carrier-protein] reductase (n-C12:1) (EC 1.1.1.100), encoded by WP_013599540.1 or WP_013599685.1 or WP_013600954.1 or WP_013601084.1 or WP_013601145.1.
- (R)-3-hydroxy-cis-dodec-5-enoyl-[acyl-carrier protein] → H2O + Trans-3-cis-5-dodecenoyl-[acyl-carrier protein] in the cytosol. 3-hydroxyacyl-[acyl-carrier-protein] dehydratase (n-C12:1) (EC 4.2.1.61), no gene assigned.
- H+ + NADH + Trans-3-cis-5-dodecenoyl-[acyl-carrier protein] → Cis-dodec-5-enoyl-[acyl-carrier protein] (n-C12:1) + NAD+ in the cytosol. Enoyl-[acyl-carrier-protein] reductase (NADH) (n-C12:1) (EC 1.3.1.9), no gene assigned.
- Cis-dodec-5-enoyl-[acyl-carrier protein] (n-C12:1) + H+ + Malonyl-[acyl-carrier protein] → 3-oxo-cis-myristol-7-eoyl-[acyl-carrier protein] + Acyl carrier protein + CO2 in the cytosol. 3-oxoacyl-[acyl-carrier-protein] synthase (n-C14:1) (EC 2.3.1.41), encoded by WP_013601386.1.
- 3-oxo-cis-myristol-7-eoyl-[acyl-carrier protein] + H+ + NADPH → (R)-3-hydroxy-cis-myristol-7-eoyl-[acyl-carrier protein] + NADP+ in the cytosol. 3-oxoacyl-[acyl-carrier-protein] reductase (n-C14:1) (EC 1.1.1.100), encoded by WP_013599540.1 or WP_013599685.1 or WP_013600954.1 or WP_013601084.1 or WP_013601145.1.
- (R)-3-hydroxy-cis-myristol-7-eoyl-[acyl-carrier protein] → H2O + Trans-3-cis-7-myristoleoyl-[acyl-carrier protein] in the cytosol. 3-hydroxyacyl-[acyl-carrier-protein] dehydratase (n-C14:1) (EC 4.2.1.61), no gene assigned.
- H+ + NADH + Trans-3-cis-7-myristoleoyl-[acyl-carrier protein] → NAD+ + Cis-tetradec-7-enoyl-[acyl-carrier protein] (n-C14:1) in the cytosol. Enoyl-[acyl-carrier-protein] reductase (NADH) (n-C14:1) (EC 1.3.1.9), no gene assigned.
- Dodecanoyl-ACP (n-C12:0ACP) + H+ + Malonyl-[acyl-carrier protein] → 3-Oxotetradecanoyl-[acyl-carrier protein] + Acyl carrier protein + CO2 in the cytosol. 3-oxoacyl-[acyl-carrier-protein] synthase (n-C14:0) (EC 2.3.1.86), encoded by WP_013601386.1.
- 3-Oxotetradecanoyl-[acyl-carrier protein] + H+ + NADPH ⇌ (R)-3-Hydroxytetradecanoyl-[acyl-carrier protein] + NADP+ in the cytosol. 3-oxoacyl-[acyl-carrier-protein] reductase (n-C14:0) (EC 2.3.1.86), encoded by WP_013599540.1 or WP_013599685.1 or WP_013600954.1 or WP_013601084.1 or WP_013601145.1.
- 2 D-Alanine + ATP ⇌ ADP + D-Alanyl-D-alanine + H+ + Phosphate in the cytosol. D-alanine-D-alanine ligase (reversible) (EC 6.3.2.4), encoded by WP_013601425.1.
- D-Alanyl-D-alanine + ATP + UDP-N-acetylmuramoyl-L-alanyl-D-gamma-glutamyl-meso-2,6-diaminopimelate → ADP + H+ + Phosphate + UDP-N-acetylmuramoyl-L-alanyl-D-glutamyl-meso-2,6-diaminopimeloyl-D-alanyl-D-alanine in the cytosol. UDP-N-acetylmuramoyl-L-alanyl-D-glutamyl-meso-2,6-diaminopimeloyl-D-alanyl-D-alanine synthetase (EC 6.3.2.10), encoded by WP_013600650.1.
- Undecaprenyl phosphate + UDP-N-acetylmuramoyl-L-alanyl-D-glutamyl-meso-2,6-diaminopimeloyl-D-alanyl-D-alanine → Undecaprenyl-diphospho-N-acetylmuramoyl-L-alanyl-D-glutamyl-meso-2,6-diaminopimeloyl-D-alanyl-D-alanine + UMP in the cytosol. Phospho-N-acetylmuramoyl-pentapeptide-transferase (meso-2,6-diaminopimelate) (EC 2.7.8.13), encoded by WP_013600651.1.
- UDP-N-acetyl-D-glucosamine + Undecaprenyl-diphospho-N-acetylmuramoyl-L-alanyl-D-glutamyl-meso-2,6-diaminopimeloyl-D-alanyl-D-alanine → H+ + Undecaprenyl-diphospho-N-acetylmuramoyl-(N-acetylglucosamine)-L-ala-D-glu-meso-2,6-diaminopimeloyl-D-ala-D-ala + UDP in the cytosol. UDP-N-acetylglucosamine-N-acetylmuramyl-(pentapeptide)pyrophosphoryl-undecaprenol N-acetylglucosamine transferase (EC 2.4.1.227), encoded by WP_013600654.1.
- Ethanolamine → Acetaldehyde + Ammonium in the cytosol. Ethanolamine ammonia-lyase (EC 4.3.1.7), no gene assigned.
- ATP [cytosol] + CoA [cytosol] + Decanoate (n-C10:0) [periplasm] + H+ [periplasm] → AMP [cytosol] + Decanoyl-CoA (n-C10:0CoA) [cytosol] + H+ [cytosol] + Diphosphate [cytosol]. Fatty-acid-CoA ligase (decanoate transport via vectoral Co-A coupling), encoded by WP_013600349.1 or WP_013601899.1.
- Decanoyl-CoA (n-C10:0CoA) + H2O → CoA + Decanoate (n-C10:0) + H+ in the cytosol. Fatty-acid-CoA thioesterase (decanoate) (EC 3.1.2.2), encoded by WP_013601349.1.
- ATP [cytosol] + CoA [cytosol] + Dodecanoate (n-C12:0) [periplasm] + H+ [periplasm] → AMP [cytosol] + Dodecanoyl-CoA (n-C12:0CoA) [cytosol] + H+ [cytosol] + Diphosphate [cytosol]. Fatty-acid-CoA ligase (dodecanoate transport via vectoral Co-A coupling), encoded by WP_013600349.1 or WP_013601899.1.
- Dodecanoyl-CoA (n-C12:0CoA) + H2O → CoA + Dodecanoate (n-C12:0) + H+ in the cytosol. Fatty-acid-CoA thioesterase (dodecanoate) (EC 3.1.2.2), encoded by WP_013601349.1.
- ATP [cytosol] + CoA [cytosol] + H+ [periplasm] + Tetradecanoate (n-C14:0) [periplasm] → AMP [cytosol] + H+ [cytosol] + Diphosphate [cytosol] + Tetradecanoyl-CoA (n-C14:0CoA) [cytosol]. Fatty-acid-CoA ligase (tetradecanoate transport via vectoral Co-A coupling), encoded by WP_013600349.1 or WP_013601899.1.
- H2O + Tetradecanoyl-CoA (n-C14:0CoA) → CoA + H+ + Tetradecanoate (n-C14:0) in the cytosol. Fatty-acid-CoA thioesterase (tetradecanoate) (EC 3.1.2.2), encoded by WP_013601349.1 or WP_013602890.1.
- ATP [cytosol] + CoA [cytosol] + H+ [periplasm] + Tetradecenoate (n-C14:1) [periplasm] → AMP [cytosol] + H+ [cytosol] + Diphosphate [cytosol] + Tetradecenoyl-CoA (n-C14:1CoA) [cytosol]. Fatty-acid-CoA ligase (tetradecenoate transport via vectoral Co-A coupling), encoded by WP_013600349.1 or WP_013601899.1.
- H2O + Tetradecenoyl-CoA (n-C14:1CoA) → CoA + H+ + Tetradecenoate (n-C14:1) in the cytosol. Fatty-acid-CoA thioesterase (tetradecenoate), encoded by WP_013601349.1.
- ATP [cytosol] + CoA [cytosol] + H+ [periplasm] + Hexadecanoate (n-C16:0) [periplasm] → AMP [cytosol] + H+ [cytosol] + Palmitoyl-CoA (n-C16:0CoA) [cytosol] + Diphosphate [cytosol]. Fatty-acid-CoA ligase (hexadecanoate transport via vectoral Co-A coupling), encoded by WP_013600349.1 or WP_013601899.1.
- H2O + Palmitoyl-CoA (n-C16:0CoA) → CoA + H+ + Hexadecanoate (n-C16:0) in the cytosol. Fatty-acid-CoA thioesterase (hexadecanoate) (EC 3.1.2.22), encoded by WP_013601349.1 or WP_013602890.1.
- ATP [cytosol] + CoA [cytosol] + H+ [periplasm] + Hexadecenoate (n-C16:1) [periplasm] → AMP [cytosol] + H+ [cytosol] + Hexadecenoyl-CoA (n-C16:1CoA) [cytosol] + Diphosphate [cytosol]. Fatty-acid-CoA ligase (hexadecenoate transport via vectoral Co-A coupling), encoded by WP_013600349.1 or WP_013601899.1.
- H2O + Hexadecenoyl-CoA (n-C16:1CoA) → CoA + H+ + Hexadecenoate (n-C16:1) in the cytosol. Fatty-acid-CoA thioesterase (hexadecenoate), encoded by WP_013601349.1 or WP_013602890.1.
- ATP [cytosol] + CoA [cytosol] + H+ [periplasm] + Octadecanoate (n-C18:0) [periplasm] → AMP [cytosol] + H+ [cytosol] + Diphosphate [cytosol] + Stearoyl-CoA (n-C18:0CoA) [cytosol]. Fatty-acid-CoA ligase (octadecanoate transport via vectoral Co-A coupling), encoded by WP_013600349.1 or WP_013601899.1.
- H2O + Stearoyl-CoA (n-C18:0CoA) → CoA + H+ + Octadecanoate (n-C18:0) in the cytosol. Fatty-acid-CoA thioesterase (octadecanoate) (EC 3.1.2.2), encoded by WP_013601349.1.
- ATP [cytosol] + CoA [cytosol] + H+ [periplasm] + Octadecenoate (n-C18:1) [periplasm] → AMP [cytosol] + H+ [cytosol] + Octadecenoyl-CoA (n-C18:1CoA) [cytosol] + Diphosphate [cytosol]. Fatty-acid-CoA ligase (octadecenoate transport via vectoral Co-A coupling), encoded by WP_013600349.1 or WP_013601899.1.
- H2O + Octadecenoyl-CoA (n-C18:1CoA) → CoA + H+ + Octadecenoate (n-C18:1) in the cytosol. Fatty-acid-CoA thioesterase (octadecenoate), encoded by WP_013601349.1.
- ATP [cytosol] + CoA [cytosol] + H+ [periplasm] + Hexanoate (n-C6:0) [periplasm] → AMP [cytosol] + H+ [cytosol] + Hexanoyl-CoA (n-C6:0CoA) [cytosol] + Diphosphate [cytosol]. Fatty-acid-CoA ligase (hexanoate transport via vectoral Co-A coupling), encoded by WP_013600349.1 or WP_013601899.1.
- H2O + Hexanoyl-CoA (n-C6:0CoA) → CoA + H+ + Hexanoate (n-C6:0) in the cytosol. Fatty-acid-CoA thioesterase (hexanoate), encoded by WP_013601349.1.
- ATP [cytosol] + CoA [cytosol] + H+ [periplasm] + Octanoate (n-C8:0) [periplasm] → AMP [cytosol] + H+ [cytosol] + Octanoyl-CoA (n-C8:0CoA) [cytosol] + Diphosphate [cytosol]. Fatty-acid-CoA ligase (octanoate transport via vectoral Co-A coupling), encoded by WP_013600349.1 or WP_013601899.1.
- H2O + Octanoyl-CoA (n-C8:0CoA) → CoA + H+ + Octanoate (n-C8:0) in the cytosol. Fatty-acid-CoA thioesterase (octanoate), encoded by WP_013601349.1.
- Acetyl-CoA + D-Glucosamine 1-phosphate → N-Acetyl-D-glucosamine 1-phosphate + CoA + H+ in the cytosol. Glucosamine-1-phosphate N-acetyltransferase (EC 2.3.1.157), encoded by WP_013600362.1.
- N-Acetyl-D-glucosamine 1-phosphate + H+ + UTP → Diphosphate + UDP-N-acetyl-D-glucosamine in the cytosol. UDP-N-acetylglucosamine diphosphorylase (EC 2.7.7.23), encoded by WP_013600362.1.
- UDP-N-acetyl-D-glucosamine + Undecaprenyl phosphate → UMP + Undecaprenyl diphospho N-acetyl-glucosamine in the cytosol. UDP-N-acetylglucosamine:undecaprenylphosphate N-acetylglucosamine -1-phosphate transferase, encoded by WP_013601518.1.
- Phosphoenolpyruvate + UDP-N-acetyl-D-glucosamine → Phosphate + UDP-N-acetyl-3-O-(1-carboxyvinyl)-D-glucosamine in the cytosol. UDP-N-acetylglucosamine 1-carboxyvinyltransferase (EC 2.5.1.7), encoded by WP_013601428.1 or WP_013602687.1.
- H+ + NADPH + UDP-N-acetyl-3-O-(1-carboxyvinyl)-D-glucosamine → NADP+ + UDP-N-acetylmuramate in the cytosol. UDP-N-acetylenolpyruvoylglucosamine reductase (EC 1.3.1.98), encoded by WP_041652225.1.
- L-Alanine + ATP + UDP-N-acetylmuramate → ADP + H+ + Phosphate + UDP-N-acetylmuramoyl-L-alanine in the cytosol. UDP-N-acetylmuramoyl-L-alanine synthetase (EC 6.3.2.8), encoded by WP_013600655.1.
- ATP + D-Glutamate + UDP-N-acetylmuramoyl-L-alanine → ADP + H+ + Phosphate + UDP-N-acetylmuramoyl-L-alanyl-D-glutamate in the cytosol. UDP-N-acetylmuramoyl-L-alanyl-D-glutamate synthetase (EC 6.3.2.9), no gene assigned.
- Meso-2,6-Diaminoheptanedioate + ATP + UDP-N-acetylmuramoyl-L-alanyl-D-glutamate → ADP + H+ + Phosphate + UDP-N-acetylmuramoyl-L-alanyl-D-gamma-glutamyl-meso-2,6-diaminopimelate in the cytosol. UDP-N-acetylmuramoyl-L-alanyl-D-glutamyl-meso-2,6-diaminopimelate synthetase (EC 6.3.2.13), encoded by WP_013600649.1 or WP_013601121.1.
- DTTP + D-Glucose 1-phosphate + H+ → DTDPglucose + Diphosphate in the cytosol. Glucose-1-phosphate thymidylyltransferase (EC 2.7.7.24), encoded by WP_013601569.1 or WP_013601595.1.
- DTDPglucose → DTDP-4-dehydro-6-deoxy-D-glucose + H2O in the cytosol. DTDPglucose 4,6-dehydratase (EC 4.2.1.46), encoded by WP_013601568.1 or WP_013601594.1.
- DTDP-4-dehydro-6-deoxy-D-glucose → DTDP-4-dehydro-6-deoxy-L-mannose in the cytosol. DTDP-4-dehydrorhamnose 3,5-epimerase (EC 5.1.3.13), no gene assigned.
- DTDP-4-dehydro-6-deoxy-L-mannose + H+ + NADPH → DTDP-L-rhamnose + NADP+ in the cytosol. DTDP-4-dehydrorhamnose reductase (EC 1.1.1.133), encoded by WP_013601567.1.
- D-Glucose 1-phosphate + H+ + UTP → Diphosphate + UDPglucose in the cytosol. UTP-glucose-1-phosphate uridylyltransferase (irreversible) (EC 2.7.7.9), encoded by WP_013602073.1 or WP_041652189.1.
- H2O + 2 NAD+ + UDPglucose → 3 H+ + 2 NADH + UDP-D-glucuronate in the cytosol. UDPglucose 6-dehydrogenase (EC 1.1.1.22), encoded by WP_013600242.1.
- D-Fructose 6-phosphate + L-Glutamine → D-Glucosamine 6-phosphate + L-Glutamate in the cytosol. Glutamine-fructose-6-phosphate transaminase (EC 2.6.1.16), encoded by WP_041652197.1.
- D-Glucosamine 1-phosphate ⇌ D-Glucosamine 6-phosphate in the cytosol. Phosphoglucosamine mutase (EC 5.4.2.10), no gene assigned.
- D-Glutamate ⇌ L-Glutamate in the cytosol. Glutamate racemase (EC 5.1.1.3), encoded by WP_013601488.1.
- H2O + 1D-myo-Inositol 1-phosphate → Myo-Inositol + Phosphate in the cytosol. Myo-inositol 1-phosphatase (EC 3.1.3.25), encoded by WP_013599984.1 or WP_013600423.1.
- 2 Undecaprenyl-diphospho-N-acetylmuramoyl-(N-acetylglucosamine)-L-ala-D-glu-meso-2,6-diaminopimeloyl-D-ala-D-ala → 2 H+ + Two linked disacharide pentapeptide murein units (uncrosslinked, middle of chain) + 2 Undecaprenyl diphosphate in the extracellular space. Murein polymerizing transglycosylase, encoded by WP_013602378.1.
- Two linked disacharide pentapeptide murein units (uncrosslinked, middle of chain) → D-Alanine + Two disacharide linked murein units, pentapeptide crosslinked tetrapeptide (A2pm->D-ala) (middle of chain) in the extracellular space. Murein crosslinking transpeptidase 1A:(A2pm->D-ala) (periplasm), encoded by WP_013602378.1.
- Two linked disacharide pentapeptide murein units (uncrosslinked, middle of chain) → D-Alanyl-D-alanine + Two disacharide linked murein units, pentapeptide corsslinked tripeptide (A2pm->A2pm) (middle of chain) in the extracellular space. Murein crosslinking transpeptidase 1B:(A2pm->A2pm) (periplasm), encoded by WP_013602378.1.
- Two linked disacharide pentapeptide murein units (uncrosslinked, middle of chain) + Undecaprenyl-diphospho-N-acetylmuramoyl-(N-acetylglucosamine)-L-ala-D-glu-meso-2,6-diaminopimeloyl-D-ala-D-ala → H+ + Three linked disacharide pentapeptide murein units (uncrosslinked, middle of chain) + Undecaprenyl diphosphate in the extracellular space. Murein polymerizing transglycosylase 2 (three linked units), encoded by WP_013602378.1.
- Three linked disacharide pentapeptide murein units (uncrosslinked, middle of chain) → 2 D-Alanine + Three disacharide linked murein units (pentapeptide crosslinked tetrapeptide (A2pm->D-ala) tetrapeptide corsslinked tetrapeptide (A2pm->D-ala)) (middle of chain) in the extracellular space. Murein crosslinking transpeptidase 1A:(A2pm->D-ala) (periplasm), encoded by WP_013602378.1.
- H2O + Undecaprenyl diphosphate → H+ + Phosphate + Undecaprenyl phosphate in the cytosol. Undecaprenyl-diphosphatase, encoded by WP_013600976.1.
- Undecaprenyl phosphate + Uridine 5''-diphospho-{beta}-4-deoxy-4-amino-L-arabinose → Undecaprenyl phosphate-4-amino-4-deoxy-L-arabinose + UDP in the cytosol. Undecaprenyl phosphate 4-amino-4-deoxy L-arabinose synthase, no gene assigned.
- H2O + Undecaprenyl diphosphate → H+ + Phosphate + Undecaprenyl phosphate in the periplasm. Undecaprenyl-diphosphatase (periplasm), no gene assigned.
- UDPgalactose → UDP-D-galacto-1,4-furanose in the cytosol. UDPgalactopyranose mutase (EC 5.4.99.9), encoded by WP_041652159.1.
- GDP-D-mannose + H2O → GMP + 2 H+ + D-Mannose 1-phosphate in the cytosol. GDP-mannose phyrophosphatase (EC 3.6.1.21), no gene assigned.
- GDP + H+ + D-Mannose 1-phosphate → GDP-D-mannose + Phosphate in the cytosol. Mannose-1-phosphate guanylyltransferase (GDP) (EC 2.7.7.22), encoded by WP_013600285.1 or WP_013602455.1.

Genes: WP_013599540.1, WP_013599685.1, WP_013600954.1, WP_013601084.1, WP_013601145.1, WP_013601386.1, WP_013601518.1, WP_013601425.1, WP_013601349.1, WP_013602890.1, WP_013600349.1, WP_013601899.1, WP_013600362.1, WP_013601569.1, WP_013601595.1, WP_013602073.1, WP_041652189.1, WP_041652197.1, WP_013601488.1, WP_013600285.1, WP_013602455.1, WP_013602378.1, WP_013599984.1, WP_013600423.1, WP_013600651.1, WP_013601567.1, WP_013601568.1, WP_013601594.1, WP_013600649.1, WP_013601121.1, WP_013601428.1, WP_013602687.1, WP_013600654.1, WP_013600655.1, WP_041652225.1, WP_013600976.1, WP_041652159.1, WP_013600242.1, WP_013600650.1